Pyruvate metabolism - Sulfuriferula plumbiphila
KEGG pathway splb00620
Organism: Sulfuriferula plumbiphila (Prokaryotes > Bacteria > Betaproteobacteria > Sulfuriferula)
Derived from the reference map by orthology, which does not show that the pathway is active here.
Class: Metabolism > Carbohydrate metabolism

Reactions:
Pyruvate + Thiamin diphosphate => 2-(alpha-Hydroxyethyl)thiamine diphosphate. Pyruvate + Thiamin diphosphate <=> 2-(alpha-Hydroxyethyl)thiamine diphosphate + CO2 (R00014, EC 1.2.4.1). Catalysed by pyruvate dehydrogenase E1 component subunit alpha: pdhA (SFPGR_15380); pyruvate dehydrogenase E1 component subunit beta: SFPGR_15370.
2-(alpha-Hydroxyethyl)thiamine diphosphate + Enzyme N6-(lipoyl)lysine <=> [Dihydrolipoyllysine-residue acetyltransferase] S-acetyldihydrolipoyllysine + Thiamin diphosphate (R03270, EC 1.2.4.1). Catalysed by pyruvate dehydrogenase E1 component subunit alpha: pdhA; pyruvate dehydrogenase E1 component subunit beta: SFPGR_15370.
Enzyme N6-(dihydrolipoyl)lysine <=> Enzyme N6-(lipoyl)lysine. Enzyme N6-(dihydrolipoyl)lysine + NAD+ <=> Enzyme N6-(lipoyl)lysine + NADH + H+ (R07618, EC 1.8.1.4). Catalysed by dihydrolipoyl dehydrogenase: SFPGR_15360, SFPGR_16480, lpdA (SFPGR_02170).
(S)-Malate <=> Pyruvate + CO2. (S)-Malate + NADP+ <=> Pyruvate + CO2 + NADPH + H+ (R00216, EC 1.1.1.40). Catalysed by malate dehydrogenase (oxaloacetate-decarboxylating)(NADP+): SFPGR_12110.
Pyruvate <=> Phosphoenolpyruvate. ATP + Pyruvate + H2O <=> AMP + Phosphoenolpyruvate + Orthophosphate (R00199, EC 2.7.9.2). Catalysed by pyruvate, water dikinase: ppsA (SFPGR_24540).
Phosphoenolpyruvate => Pyruvate. ATP + Pyruvate <=> ADP + Phosphoenolpyruvate (R00200, EC 2.7.1.40). Catalysed by pyruvate kinase: pyk (SFPGR_33170).
Acetate <=> Acetyl adenylate. ATP + Acetate <=> Diphosphate + Acetyl adenylate (R00316, EC 6.2.1.1). Catalysed by acetyl-CoA synthetase: acsA (SFPGR_27160).
Acetyl adenylate <=> Acetyl-CoA. Acetyl adenylate + CoA <=> AMP + Acetyl-CoA (R00236, EC 6.2.1.1). Catalysed by acetyl-CoA synthetase: acsA.
Pyruvate => Oxaloacetate. ATP + Pyruvate + HCO3- <=> ADP + Orthophosphate + Oxaloacetate (R00344, EC 6.4.1.1). Catalysed by pyruvate carboxylase subunit A: SFPGR_22780; pyruvate carboxylase subunit B: SFPGR_22790.
Acetyl-CoA => Malonyl-CoA. ATP + Acetyl-CoA + HCO3- <=> ADP + Orthophosphate + Malonyl-CoA (R00742, EC 6.4.1.2). Catalysed by acetyl-CoA carboxylase, biotin carboxylase subunit: accC (SFPGR_01580); acetyl-CoA carboxylase carboxyl transferase subunit alpha: accA (SFPGR_08980); acetyl-CoA carboxylase carboxyl transferase subunit beta: accD (SFPGR_10690); acetyl-CoA carboxylase biotin carboxyl carrier protein: fabE (SFPGR_01570).
Acetyl-CoA => alpha-Isopropylmalate. alpha-Isopropylmalate + CoA <=> Acetyl-CoA + 3-Methyl-2-oxobutanoic acid + H2O (R01213, EC 2.3.3.13). Catalysed by 2-isopropylmalate synthase: leuA (SFPGR_29120), leuA-2 (SFPGR_08610).
Phosphoenolpyruvate => Pyruvate. Nucleoside triphosphate + Pyruvate <=> NDP + Phosphoenolpyruvate (R02320, EC 2.7.1.40). Catalysed by pyruvate kinase: pyk.
Ethanol <=> Acetaldehyde. Ethanol + NADP+ <=> Acetaldehyde + NADPH + H+ (R00746, EC 1.1.1.2). Catalysed by alcohol/geraniol dehydrogenase (NADP+): yjgB (SFPGR_30260); alcohol dehydrogenase (NADP+): SFPGR_13700.
Ethanol <=> Acetaldehyde. Ethanol + NAD+ <=> Acetaldehyde + NADH + H+ (R00754, EC 1.1.1.1). Catalysed by S-(hydroxymethyl)glutathione dehydrogenase / alcohol dehydrogenase: adhI (SFPGR_10210).
(R)-S-Lactoylglutathione => (R)-Lactate. (R)-S-Lactoylglutathione + H2O <=> Glutathione + (R)-Lactate (R01736, EC 3.1.2.6). Catalysed by hydroxyacylglutathione hydrolase: gloB (SFPGR_19780), SFPGR_29680, SFPGR_07840.
(R)-S-Lactoylglutathione <=> Methylglyoxal. (R)-S-Lactoylglutathione <=> Glutathione + Methylglyoxal (R02530, EC 4.4.1.5). Catalysed by lactoylglutathione lyase: gloA (SFPGR_03110).
